Adenosylcobalamin biosynthesis in Thioalkalivibrio nitratireducens DSM 14787

Class: Cofactor biosynthesis. Proteins placed by automatic annotation (unreviewed entries).

Sub-pathway: adenosylcobalamin from cob(II)yrinate a,c-diamide
Step 2 of 7: corrinoid adenosyltransferase (EC 2.5.1.17). Genes: cobO [H] (TVNIR_3492, L0E1K8)
  2 cob(II)yrinate a,c diamide + reduced [electron-transfer flavoprotein] + 2 ATP = 2 adenosylcob(III)yrinate a,c-diamide + 2 triphosphate + oxidized [electron-transfer flavoprotein] + 3 H(+) [RHEA:11528]
  2 cob(II)alamin + reduced [electron-transfer flavoprotein] + 2 ATP = 2 adenosylcob(III)alamin + 2 triphosphate + oxidized [electron-transfer flavoprotein] + 3 H(+) [RHEA:28671]
Step 5 of 7: adenosylcobinamide-phosphate guanylyltransferase (EC 2.7.7.62); adenosylcobinamide kinase (EC 2.7.1.156). Genes: cobP [H] (TVNIR_3488, L0E1E6)
  adenosylcob(III)inamide phosphate + GTP + H(+) = adenosylcob(III)inamide-GDP + diphosphate [RHEA:22712]
  adenosylcob(III)inamide + ATP = adenosylcob(III)inamide phosphate + ADP + H(+) [RHEA:15769]
  adenosylcob(III)inamide + GTP = adenosylcob(III)inamide phosphate + GDP + H(+) [RHEA:15765]
Step 7 of 7: adenosylcobinamide-GDP ribazoletransferase (EC 2.7.8.26). Genes: cobS [H] (TVNIR_3485, L0E1N5)
  alpha-ribazole 5'-phosphate + adenosylcob(III)inamide-GDP = adenosylcob(III)alamin 5'-phosphate + GMP + H(+) [RHEA:23560]
  alpha-ribazole + adenosylcob(III)inamide-GDP = adenosylcob(III)alamin + GMP + H(+) [RHEA:16049]

Sub-pathway: precorrin-2 from uroporphyrinogen III
Step 1 of 1: uroporphyrinogen-III C-methyltransferase (EC 2.1.1.107); precorrin-2 dehydrogenase (EC 1.3.1.76); sirohydrochlorin ferrochelatase (EC 4.99.1.4). Genes: cysG [H] (TVNIR_2716, L0DXP5)
  uroporphyrinogen III + 2 S-adenosyl-L-methionine = precorrin-2 + 2 S-adenosyl-L-homocysteine + H(+) [RHEA:32459]
  precorrin-2 + NAD(+) = sirohydrochlorin + NADH + 2 H(+) [RHEA:15613]
  siroheme + 2 H(+) = sirohydrochlorin + Fe(2+) [RHEA:24360]

Not placed at a step:
Member: threonine-phosphate decarboxylase (EC 4.1.1.81). Genes: cobC [H] (TVNIR_3490, L0E1P0)
  O-phospho-L-threonine + H(+) = (R)-1-aminopropan-2-yl phosphate + CO2 [RHEA:11492]
Other members. Genes: cobQ [H] (TVNIR_3489, L0DZU5), cobD [H] (TVNIR_3491, L0E3B1)
